A KEGG organism pathway
Organism: Streptococcus dentalis (Prokaryotes > Bacteria > Bacilli > Streptococcus)
Derived from the reference map by orthology, which does not show that the pathway is active here.

## Reactions
1D-myo-Inositol 3-phosphate => myo-Inositol. 1D-myo-Inositol 3-phosphate + H2O <=> myo-Inositol + Orthophosphate (R01187, EC 3.1.3.25). Catalysed by myo-inositol-1(or 4)-monophosphatase: SM121_07985.
Inositol 1-phosphate => myo-Inositol. Inositol 1-phosphate + H2O <=> myo-Inositol + Orthophosphate (R01185, EC 3.1.3.25). Catalysed by myo-inositol-1(or 4)-monophosphatase: SM121_07985.
Glycerone phosphate => D-Glyceraldehyde 3-phosphate. D-Glyceraldehyde 3-phosphate <=> Glycerone phosphate (R01015, EC 5.3.1.1). Catalysed by triosephosphate isomerase (TIM): tpiA (SM121_05225).
myo-Inositol 4-phosphate => myo-Inositol. myo-Inositol 4-phosphate + H2O <=> myo-Inositol + Orthophosphate (R01186, EC 3.1.3.25). Catalysed by myo-inositol-1(or 4)-monophosphatase: SM121_07985.

Name of this pathway: Inositol phosphate metabolism - Streptococcus dentalis
KEGG pathway sden00562
Class: Metabolism > Carbohydrate metabolism
